Organism: Olea europaea

Inferred computationally, by protein orthology, from the curated rice pathway; names of forms and residue numbers follow that pathway's proteins.

Steps in order:

1. homoserine kinase
Equation: homoserine + ATP -> O-phospho-L-homoserine + ADP
Compartment: plastid stroma
Catalysed by: OE9A098226 [cytosol], homoserine kinase activity (EC 2.7.1.39)
Where:
  homoserine = L-homoserine
Follows, from another pathway: homoserine dehydrogenase
Next: step 2

2. threonine synthase
Equation: O-phospho-L-homoserine + H2O -> Pi + L-Thr
Compartment: cytosol
Catalysed by: Homologues of threonine synthase (LOC_OS01G49890.1), threonine synthase activity (EC 4.2.3.1)
Where:
  L-Thr = L-threonine zwitterion
  Homologues of threonine synthase (LOC_OS01G49890.1) = any of OE9A061946, OE9A101849, OE9A091818, OE9A028236

Participating genes (5): OE9A028236, OE9A061946, OE9A091818, OE9A098226, OE9A101849

These steps make up the pathway: Threonine biosynthesis from homoserine
Plant Reactome R-OEU-1119262; GO: L-threonine biosynthetic process (GO:0009088)

Parent pathway: Amino acid biosynthesis